N(7)-methylguanine-tRNA biosynthesis in Pontibacter ummariensis

Class: tRNA modification. Proteins placed by automatic annotation (unreviewed entries).

Member: tRNA (guanine(46)-N(7))-methyltransferase (EC 2.1.1.33). Genes: trmB (SAMN06296052_102236, A0A239BZD3)
  guanosine(46) in tRNA + S-adenosyl-L-methionine = N(7)-methylguanosine(46) in tRNA + S-adenosyl-L-homocysteine [RHEA:42708]
